L-alanine degradation via transaminase pathway in Grosmannia clavigera kw1407

Class: Amino-acid degradation. Proteins placed by automatic annotation (unreviewed entries).

Other members. Genes: CMQ_6014 (F0XLX0)
